Pantothenate and CoA biosynthesis - Qipengyuania rhodophyticola
KEGG pathway qip00770
Organism: Qipengyuania rhodophyticola (Prokaryotes > Bacteria > Alphaproteobacteria > Qipengyuania)
Genes are placed on KEGG's reference pathway by orthology. The organism may not use every step.
Only part of this genome's gene assignments is listed here.
Class: Metabolism > Metabolism of cofactors and vitamins

## Reactions
- Pantetheine 4'-phosphate <=> Dephospho-CoA. Dephospho-CoA + H2O <=> Pantetheine 4'-phosphate + AMP (R03036, EC 3.6.1.9). Catalysed by nucleoside triphosphate diphosphatase: mazG (ACFCXQ_10785).
